Biotin metabolism - Natronosalvus halobius
KEGG pathway halv00780
Organism: Natronosalvus halobius (Prokaryotes > Archaea > Methanobacteriota > Natronosalvus)
The steps and any description are KEGG's general ones. This genome's genes are matched to them by orthology.
Class: Metabolism > Metabolism of cofactors and vitamins

Reactions:
3-Ketoglutaryl-[acp] methyl ester => 3-Hydroxyglutaryl-[acp] methyl ester. 3-Ketoglutaryl-[acp] methyl ester + NADPH + H+ <=> 3-Hydroxyglutaryl-[acp] methyl ester + NADP+ (R10116, EC 1.1.1.100). Catalysed by 3-oxoacyl-[acyl-carrier protein] reductase: NGM15_03665, NGM15_17445.
3-Ketopimeloyl-[acp] methyl ester => 3-Hydroxypimeloyl-[acp] methyl ester. 3-Ketopimeloyl-[acp] methyl ester + NADPH + H+ <=> 3-Hydroxypimeloyl-[acp] methyl ester + NADP+ (R10120, EC 1.1.1.100). Catalysed by 3-oxoacyl-[acyl-carrier protein] reductase: NGM15_03665, NGM15_17445.
Pimeloyl-[acyl-carrier protein] => 8-Amino-7-oxononanoate. Pimeloyl-[acyl-carrier protein] + L-Alanine <=> 8-Amino-7-oxononanoate + Acyl-carrier protein + CO2 (R10124, EC 2.3.1.47). Catalysed by 8-amino-7-oxononanoate synthase: NGM15_03300.
Pimeloyl-CoA => 8-Amino-7-oxononanoate. Pimeloyl-CoA + L-Alanine <=> 8-Amino-7-oxononanoate + CoA + CO2 (R03210, EC 2.3.1.47). Catalysed by 8-amino-7-oxononanoate synthase: NGM15_03300.
Biotin => Biotinyl-5'-AMP. ATP + Biotin <=> Diphosphate + Biotinyl-5'-AMP (R01074, EC 6.3.4.15). Catalysed by BirA family transcriptional regulator, biotin operon repressor / biotin---[acetyl-CoA-carboxylase] ligase: NGM15_02220.
Biotinyl-5'-AMP => Holo-[carboxylase]. Biotinyl-5'-AMP + Apo-[carboxylase] <=> AMP + Holo-[carboxylase] (R05145, EC 6.3.4.15). Catalysed by BirA family transcriptional regulator, biotin operon repressor / biotin---[acetyl-CoA-carboxylase] ligase: NGM15_02220.
